L-histidine biosynthesis in Corallococcus interemptor

Class: Amino-acid biosynthesis. Proteins placed by automatic annotation (unreviewed entries).

Sub-pathway: L-histidine from 5-phospho-alpha-D-ribose 1-diphosphate
Step 1 of 9: ATP phosphoribosyltransferase (EC 2.4.2.17). Genes: hisG (D7X96_14920, A0A3A8QX61)
  1-(5-phospho-beta-D-ribosyl)-ATP + diphosphate = 5-phospho-alpha-D-ribose 1-diphosphate + ATP [RHEA:18473]
Step 3 of 9: phosphoribosyl-AMP cyclohydrolase (EC 3.5.4.19); phosphoribosyl-ATP diphosphatase (EC 3.6.1.31). Genes: hisI (D7X96_14880, A0A3A8R279)
  1-(5-phospho-beta-D-ribosyl)-5'-AMP + H2O = 1-(5-phospho-beta-D-ribosyl)-5-[(5-phospho-beta-D-ribosylamino)methylideneamino]imidazole-4-carboxamide [RHEA:20049]
  1-(5-phospho-beta-D-ribosyl)-ATP + H2O = 1-(5-phospho-beta-D-ribosyl)-5'-AMP + diphosphate + H(+) [RHEA:22828]
Step 4 of 9: 1-(5-phosphoribosyl)-5-[(5-phosphoribosylamino)methylideneamino]imidazole-4-carboxamide isomerase (EC 5.3.1.16). Genes: hisA (D7X96_14900, A0A3A8QNN5)
  1-(5-phospho-beta-D-ribosyl)-5-[(5-phospho-beta-D-ribosylamino)methylideneamino]imidazole-4-carboxamide = 5-[(5-phospho-1-deoxy-D-ribulos-1-ylimino)methylamino]-1-(5-phospho-beta-D-ribosyl)imidazole-4-carboxamide [RHEA:15469]
Step 5 of 9: imidazole glycerol-phosphate synthase (EC 4.3.2.10). Genes: hisF (D7X96_14890, A0A3A8QKX5)
  5-[(5-phospho-1-deoxy-D-ribulos-1-ylimino)methylamino]-1-(5-phospho-beta-D-ribosyl)imidazole-4-carboxamide + L-glutamine = D-erythro-1-(imidazol-4-yl)glycerol 3-phosphate + 5-amino-1-(5-phospho-beta-D-ribosyl)imidazole-4-carboxamide + L-glutamate + H(+) [RHEA:24793]
Step 5 of 9: imidazole glycerol-phosphate synthase (EC 4.3.2.10); glutaminase (EC 3.5.1.2). Genes: hisH (D7X96_14905, A0A3A8QKV6)
  5-[(5-phospho-1-deoxy-D-ribulos-1-ylimino)methylamino]-1-(5-phospho-beta-D-ribosyl)imidazole-4-carboxamide + L-glutamine = D-erythro-1-(imidazol-4-yl)glycerol 3-phosphate + 5-amino-1-(5-phospho-beta-D-ribosyl)imidazole-4-carboxamide + L-glutamate + H(+) [RHEA:24793]
  L-glutamine + H2O = L-glutamate + NH4(+) [RHEA:15889]
Step 7 of 9: histidinol-phosphate transaminase (EC 2.6.1.9). Genes: hisC (D7X96_14910, A0A3A8QRB1), hisC (D7X96_06990, A0A3A8QY87)
  L-histidinol phosphate + 2-oxoglutarate = 3-(imidazol-4-yl)-2-oxopropyl phosphate + L-glutamate [RHEA:23744]
Step 8 of 9: histidinol-phosphatase (EC 3.1.3.15). Genes: hisN (D7X96_14885, A0A3A8QSU7)
  L-histidinol phosphate + H2O = L-histidinol + phosphate [RHEA:14465]
Step 9 of 9: histidinol dehydrogenase (EC 1.1.1.23). Genes: hisD (D7X96_14915, A0A3A8QNN0)
  L-histidinol + 2 NAD(+) + H2O = L-histidine + 2 NADH + 3 H(+) [RHEA:20641]

Not placed at a step:
Other members. Genes: D7X96_14895 (A0A3A8QLL5)
